Lipoprotein biosynthesis (diacylglyceryl transfer) in Tenacibaculum caenipelagi

Class: Protein modification. Proteins placed by automatic annotation (unreviewed entries).

Member: phosphatidylglycerol--prolipoprotein diacylglyceryl transferase (EC 2.5.1.145). Genes: lgt (DFQ07_1772, A0A4R6TDH0)
  L-cysteinyl-[prolipoprotein] + a 1,2-diacyl-sn-glycero-3-phospho-(1'-sn-glycerol) = an S-1,2-diacyl-sn-glyceryl-L-cysteinyl-[prolipoprotein] + sn-glycerol 1-phosphate + H(+) [RHEA:56712]
